L-threonine biosynthesis in Atopostipes suicloacalis DSM 15692

Class: Amino-acid biosynthesis. Proteins placed by automatic annotation (unreviewed entries).

Sub-pathway: L-threonine from L-aspartate
Step 1 of 5: aspartate kinase (EC 2.7.2.4). Genes: SAMN02745249_01163 (A0A1M4WE86)
  L-aspartate + ATP = 4-phospho-L-aspartate + ADP [RHEA:23776]
Step 2 of 5: aspartate-semialdehyde dehydrogenase (EC 1.2.1.11). Genes: asd (SAMN02745249_01164, A0A1M4WE65)
  L-aspartate 4-semialdehyde + phosphate + NADP(+) = 4-phospho-L-aspartate + NADPH + H(+) [RHEA:24284]
